MapMan bin: External stimuli response > drought
Species: Sorghum bicolor
Database: MapMan bin assignment (PLAZA 5.0)
Identifier: 26.5
Parent bin: External stimuli response
Child terms with annotated genes: External stimuli response > drought > stomatal closure signalling (2)

External stimuli response > drought > stomatal closure signalling (2):
LOC8069950, LOC8071736
